Glutathione metabolism in Falcunculus frontatus

Class: Sulfur metabolism. Proteins placed by automatic annotation (unreviewed entries).

Member: gamma-glutamyltransferase (EC 2.3.2.2); glutathione gamma-glutamate hydrolase (EC 3.4.19.13); leukotriene-C4 hydrolase (EC 3.4.19.14). Genes: Ggt5 (FALFRO_R10714, A0A7K6LW07)
  an N-terminal (5-L-glutamyl)-[peptide] + an alpha-amino acid = 5-L-glutamyl amino acid + an N-terminal L-alpha-aminoacyl-[peptide] [RHEA:23904]
  glutathione + H2O = L-cysteinylglycine + L-glutamate [RHEA:28807]
  an S-substituted glutathione + H2O = an S-substituted L-cysteinylglycine + L-glutamate [RHEA:59468]
  leukotriene C4 + H2O = leukotriene D4 + L-glutamate [RHEA:31563]
  S-[(2E,6E,10E)-geranylgeranyl]-L-glutathione + H2O = S-[(2E,6E,10E)-geranylgeranyl]-L-cysteinylglycine + L-glutamate [RHEA:65120]
Member: glutathione gamma-glutamate hydrolase (EC 3.4.19.13); gamma-glutamyltransferase (EC 2.3.2.2). Genes: Ggt1 (FALFRO_R12027, A0A7K6LUD9)
  an S-substituted glutathione + H2O = an S-substituted L-cysteinylglycine + L-glutamate [RHEA:59468]
  an N-terminal (5-L-glutamyl)-[peptide] + an alpha-amino acid = 5-L-glutamyl amino acid + an N-terminal L-alpha-aminoacyl-[peptide] [RHEA:23904]
  glutathione + H2O = L-cysteinylglycine + L-glutamate [RHEA:28807]
